A KEGG organism pathway
Organism: Metabacillus hrfriensis (Prokaryotes > Bacteria > Bacilli > Metabacillus)
The steps and any description are KEGG's general ones. This genome's genes are matched to them by orthology.
Only part of this genome's gene assignments is listed here.

Genes:
* cysE (QLQ22_00635): serine O-acetyltransferase [K00640; EC 2.3.1.30]
* QLQ22_23270: MraY family glycosyltransferase [K02851; EC 2.7.8.33, 2.7.8.35]

The pathway described above: Exopolysaccharide biosynthesis - Metabacillus hrfriensis
KEGG pathway mhrf00543
Class: Metabolism > Glycan biosynthesis and metabolism

Extracellular polysaccharides or exopolysaccharides (EPS) are diverse macromolecules synthesized by microorganisms and secreted into the surrounding environment. Major parts of biofilms for bacterial communities are formed by exopolysaccharides, such as colonic acid, alginate, Psl polysaccharide, poly-N-acetyl-glucosamine and vibrio polysaccharide. Other examples of EPSs include amylovoran and stewartan in plant-pathogenic bacteria, as well as industrially used xanthan.
